Organism: Acidaminococcus fermentans DSM 20731. Proteins placed by automatic annotation (unreviewed entries).

Sub-pathway: 7,8-dihydroneopterin triphosphate from GTP
Step 1 of 1: GTP cyclohydrolase I (EC 3.5.4.16). Genes: folE2 (Acfer_1226, D2RKI5)
  GTP + H2O = 7,8-dihydroneopterin 3'-triphosphate + formate + H(+) [RHEA:17473]

Pathway: 7,8-dihydroneopterin triphosphate biosynthesis (cofactor biosynthesis) in Acidaminococcus fermentans DSM 20731.
